L-proline biosynthesis in Nocardioides currus

Class: Amino-acid biosynthesis. Proteins placed by automatic annotation (unreviewed entries).

Sub-pathway: L-glutamate 5-semialdehyde from L-glutamate
Step 1 of 2: glutamate 5-kinase (EC 2.7.2.11). Genes: proB (C7S10_10865, A0A2R7YX03)
  L-glutamate + ATP = L-glutamyl 5-phosphate + ADP [RHEA:14877]
Step 2 of 2: glutamate-5-semialdehyde dehydrogenase (EC 1.2.1.41). Genes: proA (C7S10_14705, A0A2R7YVH1)
  L-glutamate 5-semialdehyde + phosphate + NADP(+) = L-glutamyl 5-phosphate + NADPH + H(+) [RHEA:19541]

Sub-pathway: L-proline from L-glutamate 5-semialdehyde
Step 1 of 1: pyrroline-5-carboxylate reductase (EC 1.5.1.2). Genes: proC (C7S10_03030, A0A2R7Z275)
  L-proline + NADP(+) = (S)-1-pyrroline-5-carboxylate + NADPH + 2 H(+) [RHEA:14109]
  L-proline + NAD(+) = (S)-1-pyrroline-5-carboxylate + NADH + 2 H(+) [RHEA:14105]

Not placed at a step:
Other members. Genes: rocD (C7S10_14770, A0A2R7YVQ0)
